One subsystem of EMBL GEMs Salinispora tropica CNB 440, a genome-scale metabolic model of Salinispora tropica CNB 440: 13 reactions and 13 genes.
The model file names no subsystems; reactions are grouped by the subsystem or pathway that their identifiers have in BiGG, VMH, KEGG or MetaCyc, so a group may be only a fragment of its pathway.

reaction | equation | compartment | EC | gene rule | PMID
Glycolaldehyde dehydrogenase | Glycolaldehyde + H2O + NAD+ → Glycolate + 2 H+ + NADH | cytosol | 1.2.1.21 | WP_011904000.1 or WP_011904738.1 or WP_029125245.1 | -
Glycine Cleavage System | Glycine + NAD+ + 5,6,7,8-Tetrahydrofolate → CO2 + 5,10-Methylenetetrahydrofolate + NADH + Ammonium | cytosol | 2.1.2.10 | WP_012013611.1 | -
Methylenetetrahydrofolate dehydrogenase (NADP) | 5,10-Methylenetetrahydrofolate + NADP+ ⇌ 5,10-Methenyltetrahydrofolate + NADPH | cytosol | 1.5.1.5 | WP_012013507.1 or WP_012015001.1 | -
Methenyltetrahydrofolate cyclohydrolase | H2O + 5,10-Methenyltetrahydrofolate ⇌ 10-Formyltetrahydrofolate + H+ | cytosol | 3.5.4.9 | WP_012013507.1 or WP_012015001.1 | -
Tetrahydrofolate aminomethyltransferase | H2O + 5,10-Methenyltetrahydrofolate → 5-Formyltetrahydrofolate + H+ | cytosol | 2.1.2.10 | WP_011905974.1 | -
Aminomethyltransferase | 5-Formyltetrahydrofolate + H+ → H2O + 5,10-Methenyltetrahydrofolate | cytosol | 2.1.2.10 | WP_026275111.1 | -
5 formethyltetrahydrofolate cyclo ligase | 5-Formyltetrahydrofolate + ATP → ADP + 5,10-Methenyltetrahydrofolate + Phosphate | cytosol | 6.3.3.2 | WP_011904654.1 | -
Methylenetetrahydrofolate dehydrogenase  NAD | 5,10-Methylenetetrahydrofolate + NAD+ → 5,10-Methenyltetrahydrofolate + NADH | cytosol | 1.5.1.15 | WP_012015001.1 | -
5,10-methylenetetrahydrofolate reductase (NADH) | 2 H+ + 5,10-Methylenetetrahydrofolate + NADH → 5-Methyltetrahydrofolate + NAD+ | cytosol | 1.5.1.20 | WP_012014461.1 | -
5,10-methylenetetrahydrofolate reductase (NADH) | H+ + 5,10-Methylenetetrahydrofolate + NADH → 5-Methyltetrahydrofolate + NAD+ | cytosol | 1.5.1.20 | WP_012014461.1 | -
5 10 methylenetetrahydrofolatereductase  NADPH | 2 H+ + 5,10-Methylenetetrahydrofolate + NADPH → 5-Methyltetrahydrofolate + NADP+ | cytosol | 1.5.1.20 | WP_012014461.1 | -
2-amino-4-hydroxy-6-hydroxymethyldihydropteridine diphosphokinase | ATP + 2 Amino 4 hydroxy 6 hydroxymethyl 7 8 dihydropteridine → AMP + H+ + 2 Amino 4 hydroxy 6 hydroxymethyl 7 8 dihydropteridine diphosphate | cytosol | - | WP_012015487.1 | -
Dihydropteroate synthase | 4-Aminobenzoate + 2 Amino 4 hydroxy 6 hydroxymethyl 7 8 dihydropteridine diphosphate → Dihydropteroate + Diphosphate | cytosol | 2.5.1.15 | WP_011904613.1 or WP_018832175.1 | -

Genes: WP_011904613.1, WP_018832175.1, WP_026275111.1, WP_011904654.1, WP_011904000.1, WP_011904738.1, WP_029125245.1, WP_012013611.1, WP_012015487.1, WP_012013507.1, WP_012015001.1, WP_012014461.1, WP_011905974.1

Subsystem: Folate Metabolism